A KEGG organism pathway
Organism: Bacillus tropicus (Prokaryotes > Bacteria > Bacilli > Bacillus)
Projected from a reference pathway through KEGG orthologs, so not all of it need apply to this organism.
Only part of this genome's gene assignments is listed here.

Reactions:
  Catechol => 2-Hydroxymuconate semialdehyde. Catechol + Oxygen <=> 2-Hydroxymuconate semialdehyde (R00816, EC 1.13.11.2). Catalysed by catechol 2,3-dioxygenase: FJR70_10530, FJR70_15585.
  2-Hydroxy-2,4-pentadienoate => 4-Hydroxy-2-oxopentanoate. 2-Hydroxy-2,4-pentadienoate + H2O <=> 4-Hydroxy-2-oxopentanoate (R02601, EC 4.2.1.80). Catalysed by 2-keto-4-pentenoate hydratase: FJR70_09230.
  4-Hydroxy-2-oxopentanoate => Acetaldehyde + Pyruvate. Acetaldehyde + Pyruvate <=> 4-Hydroxy-2-oxopentanoate (R00750, EC 4.1.3.39). Catalysed by 4-hydroxy 2-oxovalerate aldolase: dmpG (FJR70_09220).
  Acetaldehyde <=> Acetyl-CoA. Acetaldehyde + CoA + NAD+ <=> Acetyl-CoA + NADH + H+ (R00228, EC 1.2.1.10). Catalysed by acetaldehyde dehydrogenase: FJR70_09225.
  2-Hydroxymuconate semialdehyde => 2-Hydroxymuconate. 2-Hydroxymuconate semialdehyde + NAD+ + H2O <=> 2-Hydroxymuconate + NADH + H+ (R02762, EC 1.2.1.85). Catalysed by aminomuconate-semialdehyde/2-hydroxymuconate-6-semialdehyde dehydrogenase: FJR70_09235.
  2-Hydroxymuconate <=> gamma-Oxalocrotonate (R03966, EC 5.3.2.6). Catalysed by 4-oxalocrotonate tautomerase: FJR70_02300, FJR70_09210, FJR70_21030.
  gamma-Oxalocrotonate => 2-Hydroxy-2,4-pentadienoate. gamma-Oxalocrotonate <=> 2-Hydroxy-2,4-pentadienoate + CO2 (R02602, EC 4.1.1.77). Catalysed by 2-oxo-3-hexenedioate decarboxylase: FJR70_09215.
  3-Oxoadipyl-CoA => Succinyl-CoA + Acetyl-CoA. Succinyl-CoA + Acetyl-CoA <=> CoA + 3-Oxoadipyl-CoA (R00829, EC 2.3.1.16). Catalysed by acetyl-CoA acyltransferase: FJR70_19295.
  2-Carboxy-2,5-dihydro-5-oxofuran-2-acetate <=> 2-Oxo-2,3-dihydrofuran-5-acetate. 2-Carboxy-2,5-dihydro-5-oxofuran-2-acetate <=> 2-Oxo-2,3-dihydrofuran-5-acetate + CO2 (R03470, EC 4.1.1.44). Catalysed by 4-carboxymuconolactone decarboxylase: FJR70_09900.
  3-Hydroxypimeloyl-CoA => 3-Oxopimeloyl-CoA. 3-Hydroxypimeloyl-CoA + NAD+ <=> 3-Oxopimeloyl-CoA + NADH + H+ (R05305, EC 1.1.1.35). Catalysed by 3-hydroxyacyl-CoA dehydrogenase: FJR70_19300.
  3-Oxopimeloyl-CoA => Glutaryl-CoA. 3-Oxopimeloyl-CoA + CoA <=> Glutaryl-CoA + Acetyl-CoA (R05586, EC 2.3.1.16). Catalysed by acetyl-CoA acyltransferase: FJR70_19295.
  Crotonoyl-CoA => (S)-3-Hydroxybutanoyl-CoA. (S)-3-Hydroxybutanoyl-CoA <=> Crotonoyl-CoA + H2O (R03026, EC 4.2.1.17). Catalysed by enoyl-CoA hydratase: FJR70_16385.
  (S)-3-Hydroxybutanoyl-CoA => Acetoacetyl-CoA. (S)-3-Hydroxybutanoyl-CoA + NADP+ <=> Acetoacetyl-CoA + NADPH + H+ (R01976, EC 1.1.1.157). Catalysed by 3-hydroxybutyryl-CoA dehydrogenase: FJR70_20865.
  Acetoacetyl-CoA => Acetyl-CoA. 2 Acetyl-CoA <=> CoA + Acetoacetyl-CoA (R00238, EC 2.3.1.16, 2.3.1.9). Catalysed by acetyl-CoA C-acetyltransferase: FJR70_11335, FJR70_13855, FJR70_20870; acetyl-CoA acyltransferase: FJR70_19295.
  3-Sulfocatechol => 2-Hydroxymuconate. 3-Sulfocatechol + Oxygen + H2O <=> 2-Hydroxymuconate + Sulfite (R07795, EC 1.13.11.2). Catalysed by catechol 2,3-dioxygenase: FJR70_10530, FJR70_15585.

The pathway described above: Benzoate degradation - Bacillus tropicus
KEGG pathway btro00362
Class: Metabolism > Xenobiotics biodegradation and metabolism

Modules complete in this genome:
  Catechol meta-cleavage, catechol => acetyl-CoA / 4-methylcatechol => propanoyl-CoA (M00569)
